One subsystem of EMBL GEMs Maribacter stanieri DSM 19891, a genome-scale metabolic model of Maribacter stanieri DSM 19891: 64 reactions and 65 genes.
The model file names no subsystems; reactions are grouped by the subsystem or pathway that their identifiers have in BiGG, VMH, KEGG or MetaCyc, so a group may be only a fragment of its pathway.

- (S)-Propane-1,2-diol [extracellular space] <=> (S)-Propane-1,2-diol [cytosol]. S-Propane-1,2-diol facilitated transport, no gene assigned.
- H+ + L-Lactaldehyde + NADH <=> (S)-Propane-1,2-diol + NAD+ in the cytosol. Lacaldehyde reductase (S-propane-1,2-diol forming) (EC 1.1.1.77), encoded by WP_091905609.1.
- 5-Dehydro-D-gluconate + H+ + NADPH <=> D-Gluconate + NADP+ in the cytosol. 5-dehydro-D-gluconate reductase (EC 1.1.1.69), encoded by BM296_RS13680 [WP_091903690_1].
- ATP + D-Gluconate => 6-Phospho-D-gluconate + ADP + H+ in the cytosol. Gluconokinase (EC 2.7.1.12), encoded by WP_091903781.1.
- D-Ribulose 5-phosphate <=> D-Arabinose 5-phosphate in the cytosol. Arabinose-5-phosphate isomerase (EC 5.3.1.13), encoded by WP_091902849.1.
- N-acetylmuramate 6-phosphate + H2O => N-Acetyl-D-glucosamine 6-phosphate + D-Lactate in the cytosol. N-acetylmuramate 6-phosphate hydrolase (EC 4.2.1.126), encoded by murQ [WP_027066453_1].
- N-Acetyl-D-glucosamine 6-phosphate + H2O => Acetate + D-Glucosamine 6-phosphate in the cytosol. N-acetylglucosamine-6-phosphate deacetylase (EC 3.5.1.25), no gene assigned.
- D-Glucosamine 6-phosphate + H2O => D-Fructose 6-phosphate + Ammonium in the cytosol. Glucosamine-6-phosphate deaminase (EC 3.5.99.6), encoded by nagB [WP_027066451_1].
- D-Fructose 6-phosphate + H2O => D-Fructose + Phosphate in the cytosol. D-fructose 6-phosphate phosphatase, encoded by BM296_RS10310 [WP_091902902_1].
- ATP + D-Fructose => ADP + D-Fructose 6-phosphate + H+ in the cytosol. Hexokinase (D-fructose:ATP) (EC 2.7.1.4), encoded by BM296_RS02600 [WP_027065716_1].
- D-Mannose 6-phosphate <=> D-Fructose 6-phosphate in the cytosol. Mannose-6-phosphate isomerase (EC 5.3.1.8), encoded by BM296_RS17970 [WP_027067836_1] or BM296_RS00455 [WP_091900587_1] or BM296_RS03875 [WP_091901580_1] or BM296_RS17140 [WP_091904975_1].
- D-Glucose <=> D-Fructose in the cytosol. Xylose isomerase (EC 5.3.1.5), encoded by WP_091903609.1.
- N-Acetylneuraminate => N-Acetyl-D-mannosamine + Pyruvate in the cytosol. N-Acetylneuraminate lyase (EC 4.1.3.3), no gene assigned.
- D-Glyceraldehyde + H+ + NADH <=> Glycerol + NAD+ in the cytosol. Alcohol dehydrogenase (glycerol) (EC 1.1.1.72), encoded by BM296_RS10715 [WP_027067094_1] and WP_091905609.1.
- ATP + Glycerol => ADP + Glycerol 3-phosphate + H+ in the cytosol. Glycerol kinase (EC 2.7.1.30), encoded by glpK [WP_091901215_1].
- Glycerol 3-phosphate + NADP+ <=> Dihydroxyacetone phosphate + H+ + NADPH in the cytosol. Glycerol-3-phosphate dehydrogenase (NADP) (EC 1.1.1.94), encoded by BM296_RS02520 [WP_027065732_1].
- Dihydroxyacetone phosphate + H2O => Dihydroxyacetone + Phosphate in the cytosol. Alkaline phosphatase (EC 3.1.3.2), encoded by BM296_RS07650 [WP_091902518_1].
- D-Tagatose 1,6-biphosphate <=> Dihydroxyacetone phosphate + Glyceraldehyde 3-phosphate in the cytosol. Tagatose-bisphosphate aldolase (EC 4.1.2.40), no gene assigned.
- Glycerol 3-phosphate + H2O => Glycerol + Phosphate in the cytosol. Glycerol-3-phosphatase (EC 3.1.3.21), encoded by BM296_RS10310 [WP_091902902_1].
- Acetaldehyde + H2O + NAD+ => Acetate + 2 H+ + NADH in the cytosol. Aldehyde dehydrogenase (acetaldehyde, NAD) (EC 1.2.1.5), encoded by amaB [WP_091901224_1] or exaC [WP_091902606_1] or BM296_RS15455 [WP_091904288_1].
- Acetaldehyde + H2O + NADP+ => Acetate + 2 H+ + NADPH in the cytosol. Aldehyde dehydrogenase (acetaldehyde, NADP) (EC 1.2.1.5), encoded by exaC [WP_091902606_1].
- H2O + NADP+ + Propanal => 2 H+ + NADPH + Propionate (n-C3:0) in the cytosol. Aldehyde dehydrogenase (propanal, NADP), encoded by exaC [WP_091902606_1].
- ATP + CoA + Propionate (n-C3:0) => ADP + Phosphate + Propanoyl-CoA in the cytosol. Acetate-CoA ligase (ADP-forming) (EC 6.2.1.13), encoded by acs [WP_091903947_1].
- Phosphate + Propanoyl-CoA => CoA + Propanoyl phosphate in the cytosol. Phosphate acetyltransferase (EC 2.3.1.8), encoded by pta [WP_091903647_1].
- ADP + Propanoyl phosphate <=> ATP + Propionate (n-C3:0) in the cytosol. Propionate kinase (EC 2.7.2.15), encoded by BM296_RS13520 [WP_091903648_1].
- D-Altronate => 2-Dehydro-3-deoxy-D-gluconate + H2O in the cytosol. Altronate hydrolase (EC 4.2.1.7), encoded by BM296_RS08385 [WP_091902628_1].
- 2-Dehydro-3-deoxy-D-gluconate + ATP => 2-Dehydro-3-deoxy-D-gluconate 6-phosphate + ADP + H+ in the cytosol. 2-dehydro-3-deoxygluconokinase (EC 2.7.1.45), encoded by BM296_RS00490 [WP_091900596_1].
- D Arabinose <=> D-Ribulose in the cytosol. L-fucose isomerase (EC 5.3.1.3), encoded by mutS [WP_091902966_1].
- H2O + Cyclic diguanosine monophosphate => H+ + 5-Phosphoguanylyl(3->5)guanosine in the cytosol. 3,5-cyclic-nucleotide phosphodiesterase, encoded by BM296_RS09290 [WP_027064342_1] or rny [WP_027066387_1] or BM296_RS02150 [WP_091901116_1] or BM296_RS08715 [WP_091902680_1] or BM296_RS10190 [WP_091902888_1] or BM296_RS18900 [WP_091905707_1] or BM296_RS18965 [WP_091905716_1].
- 2,4-Dihydroxyhept-2-enedioate => Pyruvate + Succinic semialdehyde in the cytosol. 2,4-dihydroxyhept-2-ene-1,7-dioic acid aldolase (EC 4.1.2.52), no gene assigned.
- D-tartrate => H2O + Oxaloacetate in the cytosol. D(-)-tartrate dehydratase (EC 4.2.1.81), encoded by BM296_RS17965 [WP_091905312_1].
- D-Glucuronate <=> D-Fructuronate in the cytosol. Glucuronate isomerase (D-glucuronate) (EC 5.3.1.12), encoded by uxaC [WP_091902624_1].
- D-Mannonate + NAD+ <=> D-Fructuronate + H+ + NADH in the cytosol. Mannonate oxidoreductase (EC 1.1.1.57), encoded by BM296_RS15615 [WP_091904326_1].
- D-Galacturonate <=> D-Tagaturonate in the cytosol. Glucuronate isomerase (D-galacturonate) (EC 5.3.1.12), encoded by uxaC [WP_091902624_1].
- D-Altronate + NAD+ <=> H+ + NADH + D-Tagaturonate in the cytosol. Tagaturonate reductase (EC 1.1.1.58), encoded by BM296_RS08380 [WP_091902627_1].
- Hydroxypyruvate <=> 2-Hydroxy-3-oxopropanoate in the cytosol. Hydroxypyruvate isomerase (EC 5.3.1.22), encoded by BM296_RS04680 [WP_091901792_1].
- H+ + Hydroxypyruvate + NADH => (R)-Glycerate + NAD+ in the cytosol. Hydroxypyruvate reductase (NADH) (EC 1.1.1.81), encoded by BM296_RS05320 [WP_027065213_1] or BM296_RS16290 [WP_091904538_1] or BM296_RS16760 [WP_091904733_1] or BM296_RS16860 [WP_091904786_1].
- H+ + Hydroxypyruvate + NADPH => (R)-Glycerate + NADP+ in the cytosol. Hydroxypyruvate reductase (NADPH) (EC 1.1.1.81), encoded by BM296_RS16760 [WP_091904733_1].
- Myo-Inositol + NADP+ <=> H+ + NADPH + 2-Inosose in the cytosol. Ketoinositol reductase, encoded by BM296_RS06070 [WP_091902142_1] or BM296_RS09025 [WP_091902731_1].
- H2O + Lactose => D-Galactose + D-Glucose in the cytosol. B-galactosidase (EC 3.2.1.23), encoded by BM296_RS12765 [WP_091903380_1] or bglX [WP_091904384_1].
- ATP + D-Galactose <=> ADP + Alpha-D-Galactose 1-phosphate + H+ in the cytosol. Galactokinase (EC 2.7.1.6), encoded by galK [WP_091904489_1].
- H2O + Lactose => D-Galactose + D-Glucose in the periplasm. B-galactosidase (EC 3.2.1.23), encoded by bglX [WP_091904384_1].
- H2O + L-Lactaldehyde + NAD+ => 2 H+ + L-Lactate + NADH in the cytosol. Lactaldehyde dehydrogenase (EC 1.2.1.22), encoded by exaC [WP_091902606_1].
- Succinyl-CoA => (S)-Methylmalonyl-CoA in the cytosol. Methylmalonyl-CoA mutase, encoded by scpA [WP_091901892_1].
- H+ + (S)-Methylmalonyl-CoA => CO2 + Propanoyl-CoA in the cytosol. Methylmalonyl-CoA decarboxylase (EC 4.1.1.9), no gene assigned.
- (R)-Methylmalonyl-CoA <=> (S)-Methylmalonyl-CoA in the cytosol. Methylmalonyl-CoA epimerase (EC 5.1.99.1), encoded by mce [WP_091902937_1].
- Succinyl-CoA => (R)-Methylmalonyl-CoA in the cytosol. Methylmalonyl-CoA mutase (EC 5.4.99.2), encoded by scpA [WP_091901892_1] or (BM296_RS05040 [WP_091901890_1] and scpA [WP_091901892_1]).
- D-Mannonate => 2-Dehydro-3-deoxy-D-gluconate + H2O in the cytosol. D-mannonate hydrolyase (EC 4.2.1.8), encoded by uxuA [WP_091902635_1].
- Trehalose <=> Maltose in the cytosol. Maltose trehalose isomerase (EC 5.4.99.16), encoded by BM296_RS02605 [WP_091901234_1].
- Succinyl-CoA + 3-Methylbutanoic acid <=> Succinate + Isovaleryl-CoA in the cytosol. 3-oxoacid CoA-transferase (Succinyl-CoA: 3-methylbutanoate), no gene assigned.
- 4-Methyl-2-oxopentanoate + CoA + Ferredoxin (oxidized form 4:2) <=> CO2 + H+ + Isovaleryl-CoA + Ferredoxin (reduced form 4:2) in the cytosol. 4-methyl-2-oxopentaoate dehydrogenase (ferredoxin), no gene assigned.
- ATP + D-Tagatose 6-phosphate => ADP + H+ + D-Tagatose 1,6-biphosphate in the cytosol. Phosphofructokinase (EC 2.7.1.56), encoded by pfkA [WP_027066468_1] or BM296_RS08660 [WP_091902672_1].
- 2-Phosphoglycolate + H2O => Glycolate + Phosphate in the cytosol. Phosphoglycolate phosphatase (EC 3.1.3.18), encoded by BM296_RS07675 [WP_091902523_1] or BM296_RS15635 [WP_091904332_1].
- D-Glucose 1-phosphate <=> D-Glucose 6-phosphate in the cytosol. Phosphoglucomutase (EC 5.4.2.5), encoded by gpmI [WP_027067952_1] or BM296_RS07675 [WP_091902523_1].
- D-Glucose 6-phosphate + UDPglucose => H+ + Alpha,alpha'-Trehalose 6-phosphate + UDP in the cytosol. Alpha,alpha-trehalose-phosphate synthase (UDP-forming) (EC 2.4.1.15), encoded by BM296_RS12140 [WP_091903263_1].
- H2O + Alpha,alpha'-Trehalose 6-phosphate => D-Glucose 6-phosphate + D-Glucose in the cytosol. Trehalose-6-phosphate hydrolase (EC 3.2.1.93), encoded by BM296_RS01405 [WP_091900847_1].
- D-Mannose 1-phosphate <=> D-Mannose 6-phosphate in the cytosol. Phosphomannomutase (EC 5.4.2.8), encoded by glmM [WP_027067195_1] or BM296_RS12045 [WP_091903249_1].
- H2O + D-Mannose 6-phosphate => D-Mannose + Phosphate in the cytosol. Mannose 6-phosphate phosphatase, encoded by BM296_RS10310 [WP_091902902_1].
- ATP + D-Mannose => ADP + H+ + D-Mannose 6-phosphate in the cytosol. Hexokinase (D-mannose:ATP) (EC 2.7.1.7), no gene assigned.
- UDPglucose <=> UDPgalactose in the cytosol. UDPglucose 4-epimerase (EC 5.1.3.2), encoded by BM296_RS01730 [WP_091901013_1] or galE [WP_091902196_1].
- D-Xylose <=> D-Xylulose in the cytosol. Xylose isomerase (EC 5.3.1.5), encoded by WP_091903609.1.
- ATP + D-Xylulose => ADP + H+ + D-Xylulose 5-phosphate in the cytosol. Xylulokinase (EC 2.7.1.17), encoded by BM296_RS08960 [WP_091902720_1] or BM296_RS13400 [WP_091903611_1].
- H2O + Alpha-D-Ribose 5-phosphate => Phosphate + D-Ribose in the cytosol. Ribose 5-phosphate phosphatase, encoded by BM296_RS10310 [WP_091902902_1].
- ATP + D-Ribose => ADP + H+ + Alpha-D-Ribose 5-phosphate in the cytosol. Ribokinase (EC 2.7.1.15), no gene assigned.

Subsystem: Alternate Carbon Metabolism